# Aminobenzoate degradation - Candidatus Nitrososphaera gargensis
KEGG pathway nga00627
Organism: Candidatus Nitrososphaera gargensis (Prokaryotes > Archaea > Nitrososphaerota > Nitrososphaera)
Projected from a reference pathway through KEGG orthologs, so not all of it need apply to this organism.
Class: Metabolism > Xenobiotics biodegradation and metabolism

Reactions:
* Benzoyl phosphate => Benzoate. Benzoyl phosphate + H2O <=> Benzoate + Orthophosphate (R01421, EC 3.6.1.7). Catalysed by acylphosphatase: acyP (Ngar_c30790).
* Phenol => 4-Hydroxybenzoate. 4-Hydroxybenzoate <=> Phenol + CO2 (R01238, EC 4.1.1.61). Catalysed by flavin prenyltransferase: Ngar_c34480.
